Dioxin degradation - Bacillus sonorensis
KEGG pathway bson00621
Organism: Bacillus sonorensis (Prokaryotes > Bacteria > Bacilli > Bacillus)
The steps and any description are KEGG's general ones. This genome's genes are matched to them by orthology.
Class: Metabolism > Xenobiotics biodegradation and metabolism

[Reactions]
  2-Hydroxymuconate <=> gamma-Oxalocrotonate (R03966, EC 5.3.2.6). Catalysed by 4-oxalocrotonate tautomerase: praC (S101395_00393), S101395_00404.
  gamma-Oxalocrotonate => 2-Hydroxy-2,4-pentadienoate. gamma-Oxalocrotonate <=> 2-Hydroxy-2,4-pentadienoate + CO2 (R02602, EC 4.1.1.77). Catalysed by 2-oxo-3-hexenedioate decarboxylase: dmpH (S101395_00392).
